1,5-anhydrofructose degradation in Saccharina japonica
Subsystem of sjapgem S.japonica carotenoid curated, a genome-scale metabolic model of Saccharina japonica. It holds 4 reactions and 10 genes.

1. phosphoglucose isomerase (PGLUCISOM-RXN)
   D-glucopyranose 6-phosphate <=> β-D-fructofuranose 6-phosphate  (cytosol)
   Genes: (SJ08179) or (SJ00085)

2. mannose-6-phosphate isomerase (MANNPISOM-RXN)
   D-mannopyranose 6-phosphate <=> β-D-fructofuranose 6-phosphate  (cytosol)
   Genes: (SJ15067) or (SJ22044) or (SJ15069) or (SJ01610)

3. RXN-13064
   1,5-anhydro-D-mannitol + a reduced [NADPH-hemoprotein reductase] + oxygen => D-Mannose + an oxidized [NADPH-hemoprotein reductase] + H2O  (cytosol)
   Genes: (SJ12861) or (SJ19505) or (SJ18127)

4. ATP:D-glucose 6-phosphotransferase (MANNKIN-RXN)
   D-Mannose + ATP => D-mannopyranose 6-phosphate + ADP + H+  (cytosol)
   Genes: SJ04919